Organism: Eubacterium oxidoreducens. Proteins placed by automatic annotation (unreviewed entries).

Sub-pathway: 3-deoxy-D-manno-octulosonate from D-ribulose 5-phosphate
Step 2 of 3: 3-deoxy-8-phosphooctulonate synthase (EC 2.5.1.55). Genes: kdsA (SAMN02910417_02262, A0A1G6CBH2)
  D-arabinose 5-phosphate + phosphoenolpyruvate + H2O = 3-deoxy-alpha-D-manno-2-octulosonate-8-phosphate + phosphate [RHEA:14053]

Pathway: 3-deoxy-D-manno-octulosonate biosynthesis (carbohydrate biosynthesis) in Eubacterium oxidoreducens.
